Ligases: forming carbon-oxygen bonds (EC 6.1) in the metabolic network rhea_KORCO of Korarchaeum cryptofilum (strain OPF8)

- serine--tRNA ligase: tRNA(Ser) + ATP + L-serine <=> L-seryl-tRNA(Ser) + diphosphate + AMP [generic compartment 1]. Genes: serS. EC 6.1.1.11
- alanine--tRNA ligase: tRNA(Ala) + L-alanine + ATP <=> diphosphate + AMP + L-Alanyl-tRNA(Ala) [generic compartment 1]. Genes: alaS. EC 6.1.1.7
- methionine--tRNA ligase: tRNA(Met) + ATP + L-methionine <=> diphosphate + AMP + L-Methionyl-tRNA (Met) [generic compartment 1]. Genes: metG. EC 6.1.1.10
- histidine--tRNA ligase: tRNA(His) + L-histidine + ATP <=> diphosphate + AMP + L-Histidyl-tRNA(His) [generic compartment 1]. Genes: hisS. EC 6.1.1.21
- phenylalanine--tRNA ligase: tRNA(Phe) + ATP + L-phenylalanine <=> diphosphate + AMP + L-Phenylalanyl-tRNA(Phe) [generic compartment 1]. Genes: pheT. EC 6.1.1.20
- arginine--tRNA ligase: tRNA(Arg) + ATP + L-arginine <=> diphosphate + AMP + L-Arginyl-tRNA(Arg) [generic compartment 1]. Genes: KCR_RS01115. EC 6.1.1.19
- glutamate--tRNA ligase: tRNA(Glu) + ATP + L-glutamate <=> diphosphate + AMP + L-Glutamyl-tRNA(Glu) [generic compartment 1]. Genes: KCR_RS05555. EC 6.1.1.17
- serine--tRNA ligase: tRNA(Sec) + ATP + L-serine <=> L-seryl-tRNA(Sec) + diphosphate + AMP [generic compartment 1]. Genes: serS. EC 6.1.1.11
